Protein homeostasis > protein quality control > smallHsp holdase chaperone activities > class-ER protein
Elaeis guineensis, MapMan bin assignment (PLAZA 5.0)

Identifier: 19.1.8.12
Parent bin: Protein homeostasis > protein quality control > smallHsp holdase chaperone activities

Genes assigned to this bin (3):
- p5.00_sc00006_p0206
- p5.00_sc00034_p0078
- p5.00_sc00034_p0079
